Fatty acid and lipid metabolism

Organism: Fraxinus excelsior (European ash)
Source: Plant Reactome R-FEX-3906998; GO: lipid metabolic process (GO:0006629)

Inferred computationally, by protein orthology, from the curated rice pathway; names of forms and residue numbers follow that pathway's proteins.

Part of: Metabolism and regulation
Contains the pathways:
- Choline biosynthesis I (followed by: Choline biosynthesis III)
- Choline biosynthesis III
- Acyl-CoA synthetase pathway
- Cholesterol biosynthesis I
- Cholesterol biosynthesis II (via 24,25-dihydrolanosterol)
- Cholesterol biosynthesis III (via desmosterol)
- Glycolipid desaturation
- Lipid-A-precursor biosynthesis
- Cardiolipin biosynthesis
- Phospholipid biosynthesis I
- Sphingolipid metabolism

Genes (sub-pathways included) (89): FRAEX38873_v2_000000350, FRAEX38873_v2_000000360, FRAEX38873_v2_000000370, FRAEX38873_v2_000001290, FRAEX38873_v2_000012040, FRAEX38873_v2_000015680, FRAEX38873_v2_000018820, FRAEX38873_v2_000042000, FRAEX38873_v2_000054530, FRAEX38873_v2_000058780, FRAEX38873_v2_000061470, FRAEX38873_v2_000063010, FRAEX38873_v2_000066700, FRAEX38873_v2_000073660, FRAEX38873_v2_000074620, FRAEX38873_v2_000075270, FRAEX38873_v2_000076930, FRAEX38873_v2_000079950, FRAEX38873_v2_000080090, FRAEX38873_v2_000081330, FRAEX38873_v2_000082390, FRAEX38873_v2_000085300, FRAEX38873_v2_000090340, FRAEX38873_v2_000097450, FRAEX38873_v2_000098060, FRAEX38873_v2_000101250, FRAEX38873_v2_000103250, FRAEX38873_v2_000105550, FRAEX38873_v2_000108180, FRAEX38873_v2_000120420, FRAEX38873_v2_000123550, FRAEX38873_v2_000125690, FRAEX38873_v2_000133090, FRAEX38873_v2_000137260, FRAEX38873_v2_000140560, FRAEX38873_v2_000144300, FRAEX38873_v2_000145590, FRAEX38873_v2_000147700, FRAEX38873_v2_000150770, FRAEX38873_v2_000152530, FRAEX38873_v2_000157300, FRAEX38873_v2_000163250, FRAEX38873_v2_000163760, FRAEX38873_v2_000169190, FRAEX38873_v2_000169970, FRAEX38873_v2_000185540, FRAEX38873_v2_000185970, FRAEX38873_v2_000187090, FRAEX38873_v2_000188450, FRAEX38873_v2_000190360, FRAEX38873_v2_000204860, FRAEX38873_v2_000211180, FRAEX38873_v2_000227690, FRAEX38873_v2_000228530, FRAEX38873_v2_000235500, FRAEX38873_v2_000235610, FRAEX38873_v2_000236610, FRAEX38873_v2_000244760, FRAEX38873_v2_000247860, FRAEX38873_v2_000250870, FRAEX38873_v2_000254430, FRAEX38873_v2_000257490, FRAEX38873_v2_000259650, FRAEX38873_v2_000265160, FRAEX38873_v2_000268220, FRAEX38873_v2_000273680, FRAEX38873_v2_000278150, FRAEX38873_v2_000281120, FRAEX38873_v2_000285170, FRAEX38873_v2_000286230, FRAEX38873_v2_000293850, FRAEX38873_v2_000294460, FRAEX38873_v2_000300320, FRAEX38873_v2_000302370, FRAEX38873_v2_000311110, FRAEX38873_v2_000312600, FRAEX38873_v2_000329560, FRAEX38873_v2_000332190, FRAEX38873_v2_000350630, FRAEX38873_v2_000351780, FRAEX38873_v2_000357810, FRAEX38873_v2_000358560, FRAEX38873_v2_000360480, FRAEX38873_v2_000361950, FRAEX38873_v2_000371070, FRAEX38873_v2_000373350, FRAEX38873_v2_000373530, FRAEX38873_v2_000376200, FRAEX38873_v2_000399780